Pathway: Styrene degradation - Arthrobacter zhaoxinii
KEGG pathway azx00643
Organism: Arthrobacter zhaoxinii (Prokaryotes > Bacteria > Actinomycetota > Arthrobacter)
Derived from the reference map by orthology, which does not show that the pathway is active here.
Class: Metabolism > Xenobiotics biodegradation and metabolism

[Reactions]
  Acrylamide => Acrylic acid. Acrylic acid + Ammonia <=> Acrylamide + H2O (R05551, EC 3.5.1.4). Catalysed by amidase: N2K95_00370.
  3-Vinylcatechol => 2-Hydroxy-6-oxoocta-2,4,7-trienoate. 3-Vinylcatechol + Oxygen <=> 2-Hydroxy-6-oxoocta-2,4,7-trienoate (R05404, EC 1.13.11.2). Catalysed by catechol 2,3-dioxygenase: N2K95_10305.
  2-Phenylacetamide => Phenylacetic acid. 2-Phenylacetamide + H2O <=> Phenylacetic acid + Ammonia (R02540, EC 3.5.1.4). Catalysed by amidase: N2K95_00370.
